Pathway: Purine metabolism - Xylocopilactobacillus apicola
KEGG pathway xap00230
Organism: Xylocopilactobacillus apicola (Prokaryotes > Bacteria > Bacilli > Xylocopilactobacillus)
Derived from the reference map by orthology, which does not show that the pathway is active here.
Class: Metabolism > Nucleotide metabolism

Adenine ribonucleotide biosynthesis, IMP => ADP,ATP (module M00049, partly present)
1. IMP => N6-(1,2-Dicarboxyethyl)-AMP. GTP + IMP + L-Aspartate <=> GDP + Orthophosphate + N6-(1,2-Dicarboxyethyl)-AMP (R01135, EC 6.3.4.4). Catalysed by adenylosuccinate synthase: purA (XA3_12450).
2. N6-(1,2-Dicarboxyethyl)-AMP => AMP. N6-(1,2-Dicarboxyethyl)-AMP <=> Fumarate + AMP (R01083, EC 4.3.2.2). Catalysed by adenylosuccinate lyase: purB (XA3_12460).
3. AMP <=> ADP. ATP + AMP <=> 2 ADP (R00127, EC 2.7.4.3). Catalysed by adenylate kinase: adk (XA3_19600).
4. ADP <=> ATP. Reaction R00331. No gene is listed for this step.

Guanine ribonucleotide biosynthesis, IMP => GDP,GTP (module M00050, partly present)
1. IMP => Xanthosine 5'-phosphate. Reaction R01130. No gene is listed for this step.
2. Xanthosine 5'-phosphate => GMP. ATP + Xanthosine 5'-phosphate + Ammonia <=> AMP + Diphosphate + GMP (R01230, EC 6.3.5.2). Catalysed by GMP synthase (glutamine-hydrolysing): guaA (XA3_02530). Alternatively: ATP + Xanthosine 5'-phosphate + L-Glutamine + H2O <=> AMP + Diphosphate + GMP + L-Glutamate (R01231, EC 6.3.5.2). Catalysed by GMP synthase (glutamine-hydrolysing): guaA.
3. GMP <=> GDP. ATP + GMP <=> ADP + GDP (R00332, EC 2.7.4.8). Catalysed by guanylate kinase: gmk (XA3_05940).
4. GDP <=> GTP. Reaction R00330. No gene is listed for this step.

Guanine ribonucleotide degradation, GMP => Urate (module M00959, partly present)
1. GMP => Guanosine. Reaction R01227. No gene is listed for this step.
2. Guanosine <=> Guanine. Guanosine + Orthophosphate <=> Guanine + alpha-D-Ribose 1-phosphate (R02147, EC 2.4.2.1). Catalysed by purine-nucleoside phosphorylase: deoD (XA3_05450).
3. Guanine => Xanthine. Guanine + H2O <=> Xanthine + Ammonia (R01676, EC 3.5.4.3). Catalysed by guanine deaminase: XA3_11640.
4. Xanthine => Urate. Reaction R02103 or R02107. No gene is listed for this step.

Further reactions
  Aminoimidazole ribotide => 5-Carboxyamino-1-(5-phospho-D-ribosyl)imidazole. ATP + Aminoimidazole ribotide + HCO3- <=> ADP + Orthophosphate + 5-Carboxyamino-1-(5-phospho-D-ribosyl)imidazole (R07404, EC 6.3.4.18). Catalysed by 5-(carboxyamino)imidazole ribonucleotide synthase: XA3_08940.
  1-(5'-Phosphoribosyl)-5-amino-4-(N-succinocarboxamide)-imidazole <=> 1-(5'-Phosphoribosyl)-5-amino-4-imidazolecarboxamide. 1-(5'-Phosphoribosyl)-5-amino-4-(N-succinocarboxamide)-imidazole <=> Fumarate + 1-(5'-Phosphoribosyl)-5-amino-4-imidazolecarboxamide (R04559, EC 4.3.2.2). Catalysed by adenylosuccinate lyase: purB.
  Inosine <=> Hypoxanthine. Inosine + Orthophosphate <=> Hypoxanthine + alpha-D-Ribose 1-phosphate (R01863, EC 2.4.2.1). Catalysed by purine-nucleoside phosphorylase: deoD.
  D-Ribose 5-phosphate => 5-Phospho-alpha-D-ribose 1-diphosphate. ATP + D-Ribose 5-phosphate <=> AMP + 5-Phospho-alpha-D-ribose 1-diphosphate (R01049, EC 2.7.6.1). Catalysed by ribose-phosphate pyrophosphokinase: prs (XA3_08820).
  1-(5'-Phosphoribosyl)-5-amino-4-imidazolecarboxamide <=> 5-Amino-4-imidazolecarboxyamide. 1-(5'-Phosphoribosyl)-5-amino-4-imidazolecarboxamide + Diphosphate <=> 5-Amino-4-imidazolecarboxyamide + 5-Phospho-alpha-D-ribose 1-diphosphate (R04378, EC 2.4.2.7). Catalysed by adenine phosphoribosyltransferase: apt (XA3_07970).
  Hypoxanthine => IMP. IMP + Diphosphate <=> Hypoxanthine + 5-Phospho-alpha-D-ribose 1-diphosphate (R01132, EC 2.4.2.8). Catalysed by hypoxanthine phosphoribosyltransferase: XA3_07780.
  Adenine <=> Deoxyadenosine. Deoxyadenosine + Orthophosphate <=> Adenine + 2-Deoxy-D-ribose 1-phosphate (R02557, EC 2.4.2.1). Catalysed by purine-nucleoside phosphorylase: deoD.
  dAMP <=> dADP. ATP + dAMP <=> ADP + dADP (R01547, EC 2.7.4.3). Catalysed by adenylate kinase: adk.
  Deoxyinosine <=> Hypoxanthine. Deoxyinosine + Orthophosphate <=> Hypoxanthine + 2-Deoxy-D-ribose 1-phosphate (R02748, EC 2.4.2.1). Catalysed by purine-nucleoside phosphorylase: deoD.
  AMP <=> Adenine. AMP + Diphosphate <=> Adenine + 5-Phospho-alpha-D-ribose 1-diphosphate (R00190, EC 2.4.2.7). Catalysed by adenine phosphoribosyltransferase: apt.
  Adenosine <=> Adenine. Adenosine + Orthophosphate <=> Adenine + alpha-D-Ribose 1-phosphate (R01561, EC 2.4.2.1). Catalysed by purine-nucleoside phosphorylase: deoD.
  Xanthine => Xanthosine 5'-phosphate. Xanthosine 5'-phosphate + Diphosphate <=> Xanthine + 5-Phospho-alpha-D-ribose 1-diphosphate (R02142, EC 2.4.2.22, 2.4.2.8). Catalysed by hypoxanthine phosphoribosyltransferase: XA3_07780; xanthine phosphoribosyltransferase: xpt (XA3_19160).
  Xanthosine <=> Xanthine. Xanthosine + Orthophosphate <=> Xanthine + alpha-D-Ribose 1-phosphate (R02297, EC 2.4.2.1). Catalysed by purine-nucleoside phosphorylase: deoD.
  Carbamoyl phosphate => HCO3- + Ammonia. ATP + Ammonia + HCO3- <=> ADP + Carbamoyl phosphate + H2O (R00150, EC 2.7.2.2). Catalysed by carbamate kinase: arcC1 (XA3_05260).
  ADP => dADP. dADP + Thioredoxin disulfide + H2O <=> Thioredoxin + ADP (R02017, EC 1.17.4.1). Catalysed by ribonucleoside-diphosphate reductase alpha chain: nrdE (XA3_13590); ribonucleoside-diphosphate reductase beta chain: nrdF (XA3_13580).
  ATP => dATP. ATP + Formate <=> dATP + CO2 + H2O (R11634, EC 1.1.98.6). Catalysed by ribonucleoside-triphosphate reductase (formate): nrdD (XA3_14620).
  GMP => IMP. IMP + Ammonia + NADP+ <=> GMP + NADPH + H+ (R01134, EC 1.7.1.7). Catalysed by GMP reductase: guaC (XA3_12440).
  Guanine => GMP. GMP + Diphosphate <=> Guanine + 5-Phospho-alpha-D-ribose 1-diphosphate (R01229, EC 2.4.2.22, 2.4.2.8). Catalysed by hypoxanthine phosphoribosyltransferase: XA3_07780; xanthine phosphoribosyltransferase: xpt.
  GDP => dGDP. dGDP + Thioredoxin disulfide + H2O <=> GDP + Thioredoxin (R02019, EC 1.17.4.1). Catalysed by ribonucleoside-diphosphate reductase alpha chain: nrdE; ribonucleoside-diphosphate reductase beta chain: nrdF.
  dGTP => dGMP. dGTP + H2O <=> dGMP + Diphosphate (R01855, EC 3.6.1.-). Catalysed by XTP/dITP diphosphohydrolase: XA3_12290.
  dGMP <=> dGDP. ATP + dGMP <=> ADP + dGDP (R02090, EC 2.7.4.8). Catalysed by guanylate kinase: gmk.
  N6-Succino-2-amino-2'-deoxyadenylate => dZMP. N6-Succino-2-amino-2'-deoxyadenylate <=> dZMP + Fumarate (R12851, EC 4.3.2.2). Catalysed by adenylosuccinate lyase: purB.
  dZMP => dZDP. dZMP + ATP <=> dZDP + ADP (R12852, EC 2.7.4.8). Catalysed by guanylate kinase: gmk.
  Deoxyguanosine <=> Guanine. Deoxyguanosine + Orthophosphate <=> Guanine + 2-Deoxy-D-ribose 1-phosphate (R01969, EC 2.4.2.1). Catalysed by purine-nucleoside phosphorylase: deoD.
  GTP => Guanosine 3'-diphosphate 5'-triphosphate. ATP + GTP <=> AMP + Guanosine 3'-diphosphate 5'-triphosphate (R00429, EC 2.7.6.5). Catalysed by GTP diphosphokinase / guanosine-3',5'-bis(diphosphate) 3'-diphosphatase: XA3_05600; GTP pyrophosphokinase: XA3_05180, XA3_14570.
  Guanosine 3'-diphosphate 5'-triphosphate <=> Guanosine 3',5'-bis(diphosphate). Guanosine 3'-diphosphate 5'-triphosphate + H2O <=> Guanosine 3',5'-bis(diphosphate) + Orthophosphate (R03409, EC 3.6.1.11, 3.6.1.40). Catalysed by exopolyphosphatase / guanosine-5'-triphosphate,3'-diphosphate pyrophosphatase: ppx1 (XA3_14840).
  Guanosine 3',5'-bis(diphosphate) <=> GDP. Guanosine 3',5'-bis(diphosphate) + H2O <=> GDP + Diphosphate (R00336, EC 3.1.7.2). Catalysed by GTP diphosphokinase / guanosine-3',5'-bis(diphosphate) 3'-diphosphatase: XA3_05600.
  GTP => dGTP. GTP + Formate <=> dGTP + CO2 + H2O (R11633, EC 1.1.98.6). Catalysed by ribonucleoside-triphosphate reductase (formate): nrdD.
  ITP => IMP. ITP + H2O <=> IMP + Diphosphate (R00720, EC 3.6.1.66). Catalysed by XTP/dITP diphosphohydrolase: XA3_12290.
  ADP-ribose => D-Ribose 5-phosphate. ADP-ribose + H2O <=> AMP + D-Ribose 5-phosphate (R01054, EC 3.6.1.13, 3.6.1.-). Catalysed by ADP-ribose diphosphatase: XA3_06430.
  alpha-D-Ribose 1-phosphate <=> D-Ribose 5-phosphate (R01057, EC 5.4.2.2, 5.4.2.7). Catalysed by phosphoglucomutase: XA3_04010; phosphopentomutase: deoB (XA3_04450).
  XTP => Xanthosine 5'-phosphate. XTP + H2O <=> Xanthosine 5'-phosphate + Diphosphate (R02720, EC 3.6.1.66). Catalysed by XTP/dITP diphosphohydrolase: XA3_12290.
  dITP => 2'-Deoxyinosine 5'-phosphate. dITP + H2O <=> 2'-Deoxyinosine 5'-phosphate + Diphosphate (R03531, EC 3.6.1.66). Catalysed by XTP/dITP diphosphohydrolase: XA3_12290.
  2',3'-Cyclic AMP => 3'-AMP. 2',3'-Cyclic AMP + H2O <=> 3'-AMP (R03537, EC 3.1.4.16). Catalysed by 2',3'-cyclic-nucleotide 2'-phosphodiesterase / 3'-nucleotidase: XA3_10330.
  3'-AMP => Adenosine. 3'-AMP + H2O <=> Adenosine + Orthophosphate (R01562, EC 3.1.3.6). Catalysed by 2',3'-cyclic-nucleotide 2'-phosphodiesterase / 3'-nucleotidase: XA3_10330.
  2',3'-Cyclic GMP => Guanosine 3'-phosphate. 2',3'-Cyclic GMP + H2O <=> Guanosine 3'-phosphate (R05135, EC 3.1.4.16). Catalysed by 2',3'-cyclic-nucleotide 2'-phosphodiesterase / 3'-nucleotidase: XA3_10330.
  Guanosine 3'-phosphate => Guanosine. Guanosine 3'-phosphate + H2O <=> Guanosine + Orthophosphate (R02148, EC 3.1.3.6). Catalysed by 2',3'-cyclic-nucleotide 2'-phosphodiesterase / 3'-nucleotidase: XA3_10330.

Modules complete in this genome
  PRPP biosynthesis, ribose-5P => PRPP (M00005)
